Organism: Myxococcus xanthus DK 1622. Proteins placed by automatic annotation (unreviewed entries).

Other members. Genes: MXAN_1676 (Q1DBP5)

Pathway: ether lipid biosynthesis (glycerolipid metabolism) in Myxococcus xanthus DK 1622.
